TCA cycle in Amorphus coralli DSM 19760
Subsystem of EMBL GEMs Amorphus coralli DSM 19760, a genome-scale metabolic model of Amorphus coralli DSM 19760. It holds 3 reactions and 5 genes.
The model file names no subsystems; reactions are grouped by the subsystem or pathway that their identifiers have in BiGG, VMH, KEGG or MetaCyc, so a group may be only a fragment of its pathway.

1. Pyruvate carboxylase, EC 6.4.1.1
   ATP + Bicarbonate + Pyruvate => ADP + H+ + Oxaloacetate + Phosphate  (cytosol)
   Genes: WP_018697652.1

2. Pyruvate dehydrogenase (dihydrolipoamide dehydrogenase) reversible, EC 1.8.1.4
   NAD+ + Dihydrolipoamide => H+ + NADH + Lipoamide  (cytosol)
   Genes: WP_018699365.1 or WP_018700624.1 or WP_026318781.1

3. Oxoglutarate dehydrogenase (lipoamide), EC 1.2.4.2
   2-Oxoglutarate + H+ + Lipoamide <=> CO2 + S Succinyldihydrolipoamide  (cytosol)
   Genes: WP_018699362.1